EMBL GEMs Parvularcula oceani JLT2013: genome-scale metabolic model of Parvularcula oceani JLT2013
Built automatically with CarveMe from the RefSeq genome (Machado et al. 2018, PMID 30192979).

The model has 1501 reactions, 1119 metabolites and 629 genes. Metabolites by compartment: cytosol 810, periplasm 166, extracellular space 143.
The model file names no subsystems; reactions are grouped by the subsystem or pathway that their identifiers have in BiGG, VMH, KEGG or MetaCyc, so a group may be only a fragment of its pathway.

Subsystems (reactions, genes):
- Exchange and demand reactions: 146, 0
- Cell Envelope Biosynthesis: 128, 53
- Cofactor and Prosthetic Group Biosynthesis: 121, 104
- Glycerophospholipid metabolism: 118, 14
- Transport, Inner Membrane: 110, 24
- Alternate Carbon Metabolism: 91, 62
- Transport, Outer Membrane Porin: 59, 3
- Nucleotide Salvage Pathway: 56, 33
- Membrane Lipid Metabolism: 53, 28
- Transport: 50, 20
- Transport, extracellular: 37, 17
- Arginine and proline metabolism: 31, 26
- Inorganic Ion Transport and Metabolism: 29, 19
- Murein Recycling: 23, 17
- Purine and Pyrimidine Biosynthesis: 20, 17
- Tyrosine, Tryptophan, and Phenylalanine Metabolism: 20, 19
- Valine, leucine, and isoleucine metabolism: 19, 14
- Oxidative Phosphorylation: 19, 22
- Glycolysis / Gluconeogenesis: 17, 19
- Reactions with no subsystem: 14, 11
- PHAs Metabolism: 14, 1
- Transport, Outer Membrane: 13, 6
- Folate Metabolism: 13, 9
- Threonine and Lysine Metabolism: 13, 15
- Methionine Metabolism: 12, 10
- Murein Biosynthesis: 12, 6
- Histidine metabolism: 11, 12
- Lipopolysaccharide Biosynthesis / Recycling: 11, 9
- Citric Acid Cycle: 10, 10
- Glycine and Serine Metabolism: 10, 12
- Pentose phosphate pathway: 10, 10
- Pyruvate metabolism: 9, 8
- Cysteine Metabolism: 9, 17
- Membrane Metabolism: 9, 1
- 4 hydroxyphenylacetate catabolism: 7, 2
- Alanine and Aspartate Metabolism: 7, 7
- Carbohydrates and related molecules: 7, 5
- Valine, leucine and isoleucine degradation: 7, 6
- Lysine metabolism: 6, 6
- Xylan Metabolism: 6, 5
- Amino acids and related molecules: 6, 6
- Anaplerotic Reactions: 6, 8
- Tyrosine metabolism: 5, 4
- Lipids: 5, 2
- Vitamins and Cofactor Biosynthesis: 5, 3
- Fatty Acid Metabolism: 5, 0
- Glutamate metabolism: 5, 7
- Methylglyoxal Metabolism: 4, 6
- Starch and sucrose metabolism: 4, 4
- Aromatic Compound degradation: 4, 1
- Central Metabolism: 4, 5
- Nitrogen metabolism: 4, 4
- Glycine, serine, alanine, and threonine metabolism: 4, 4
- NAD Metabolism: 4, 2
- Fatty Acid Degradation: 3, 4
- Polyprenyl Metabolism: 3, 2
- Fatty acid activation: 3, 2
- Galactose metabolism: 3, 1
- Nucleotides and nucleic acids: 2, 1
- Nucleotide Metabolism: 2, 2
- Nucleotides: 2, 3
- TCA cycle: 2, 2
- Amino Acid Metabolism: 2, 2
- Redox Metabolism: 2, 2
- Sulfur metabolism: 2, 1
- Aromatic Compounds Degradation, B Ketoadipate pathway: 2, 0
- Aromatic Compounds Degradation, Toluene Pathway: 2, 2
- Other Amino Acid Metabolism: 2, 3
- Purine metabolism: 2, 0
- Folate biosynthesis: 2, 1
- Riboflavin metabolism: 2, 1
- Glucan Metabolism: 2, 2
- Pyrimidine metabolism: 2, 0
- Sugar Metabolism: 2, 1
- Biomass and maintenance functions: 2, 2
- Benzoate degradation: 1, 1
- Aminosugars metabolism: 1, 0
- Vitamins & Cofactor Biosynthesis: 1, 1
- Coenzymes and prosthetic groups: 1, 1
- Purine metabolism (De novo): 1, 2
- Glycerolipid metabolism: 1, 1
- Ubiquinone Biosynthesis: 1, 1
- Alternate Carbon and Nitrogen source, Amines and Polyamines Metabolism: 1, 0
- Cellulose Metabolism: 1, 0
- Fatty acid synthesis: 1, 0
- Photosynthesis: 1, 0
- Glycine, serine and threonine metabolism: 1, 2
- One carbon pool by folate: 1, 0
- Glyoxylate and dicarboxylate metabolism: 1, 1
- Glyoxylate Metabolism: 1, 0
- Butanoate metabolism: 1, 2
- Channel-type facilitator: 1, 2
- Laminarine Metabolism: 1, 2
- Fructose and mannose metabolism: 1, 2
- Inositol phosphate metabolism: 1, 0
- 1 2 Propanediol Catabolism: 1, 1
- Inositol Metabolism: 1, 1
- Propanoate metabolism: 1, 1
- Other: 1, 0
- Respiration: 1, 1
- Putative Transporters: 1, 1
- Vitamin B6 metabolism: 1, 2
- Pyridoxine Metabolism: 1, 1
- Oxidoreduction of electron transfer metabolites: 1, 1
- SUCC transport: 1, 1
- SUC transport: 1, 0
- Cofactor and Prosthetic Group Metabolism: 1, 3
- UREA CYCLE: 1, 0

Biomass reaction Biomass reaction: 0.000215957 10-Formyltetrahydrofolate + 0.497466 L-Alanine + 0.000215957 S-Adenosyl-L-methionine + 0.286451 L-Arginine + 0.233442 L-Asparagine + 0.233442 L-Aspartate + 52.4155 ATP + 0.00504062 Calcium + 0.00504062 Chloride + 0.000557809 Coenzyme A + 9.68419e-05 Co2+ + 0.129292 CTP + 0.000686609 Cu2+ + 0.0886878 L-Cysteine + 0.0253397 DATP + 0.0261638 DCTP + 0.0261638 DGTP + 0.0253397 DTTP + 0.000215957 Flavin adenine dinucleotide oxidized + 0.00650293 Fe2+ + 0.00756142 Fe3+ + 0.254849 L-Glutamine + 0.254849 L-Glutamate + 0.59329 Glycine + 0.208303 GTP + 47.0666 H2O + 0.0917461 L-Histidine + 0.281354 L-Isoleucine + 0.189029 Potassium + 0.436303 L-Leucine + 0.332324 L-Lysine + 0.148832 L-Methionine + 0.00840103 Magnesium + 0.000215957 5,10-Methylenetetrahydrofolate + 0.000669178 Mn2+ + 9.68419e-05 Menaquinol 8 + 0.00177318 Nicotinamide adenine dinucleotide + 0.000432883 Nicotinamide adenine dinucleotide phosphate + 0.179414 L-Phenylalanine + 0.214074 L-Proline + 0.000215957 Pyridoxal 5'-phosphate + 0.000215957 Riboflavin + 0.208977 L-Serine + 0.004201 Sulfate + 0.000215957 5,6,7,8-Tetrahydrofolate + 0.000215957 Thiamine diphosphate + 0.245675 L-Threonine + 0.0550478 L-Tryptophan + 0.133541 L-Tyrosine + 0.0968419 Undecaprenyl-diphospho-N-acetylmuramoyl-(N-acetylglucosamine)-L-ala-D-glu-meso-2,6-diaminopimeloyl-D-ala-D-ala + 0.139553 UTP + 0.409798 L-Valine + 0.000330231 Zinc => 52.2462 ADP + 52.2462 H+ + 52.242 Phosphate + 0.749462 Diphosphate